(R,R)-butane-2,3-diol biosynthesis in Sneathiella chungangensis

Class: Polyol metabolism. Proteins placed by automatic annotation (unreviewed entries).

Sub-pathway: (R,R)-butane-2,3-diol from pyruvate
Step 2 of 3: acetolactate decarboxylase (EC 4.1.1.5). Genes: budA (GQF03_05810, A0A845MEN1)
  (2S)-2-acetolactate + H(+) = (R)-acetoin + CO2 [RHEA:21580]
